Heme O biosynthesis in Candidatus Entotheonella gemina

Class: Porphyrin-containing compound metabolism. Proteins placed by automatic annotation (unreviewed entries).

Sub-pathway: heme O from protoheme
Step 1 of 1: heme o synthase (EC 2.5.1.141). Genes: ctaB (ETSY2_16875, W4M985)
  heme b + (2E,6E)-farnesyl diphosphate + H2O = Fe(II)-heme o + diphosphate [RHEA:28070]
